XMP biosynthesis via salvage pathway in Hoeflea phototrophica DFL-43

Class: Purine metabolism. Proteins placed by automatic annotation (unreviewed entries).

Sub-pathway: XMP from xanthine
Step 1 of 1: xanthine phosphoribosyltransferase (EC 2.4.2.22); hypoxanthine phosphoribosyltransferase (EC 2.4.2.8). Genes: gpt (HPDFL43_09087, A9D5W6)
  XMP + diphosphate = xanthine + 5-phospho-alpha-D-ribose 1-diphosphate [RHEA:10800]
  GMP + diphosphate = guanine + 5-phospho-alpha-D-ribose 1-diphosphate [RHEA:25424]
  IMP + diphosphate = hypoxanthine + 5-phospho-alpha-D-ribose 1-diphosphate [RHEA:17973]
